Organism: Brassica rapa
Source: MapMan bin assignment (PLAZA 5.0)

Genes assigned to this bin (1):
- BraA05t21414Z

MapMan bin: Photosynthesis > photophosphorylation > photosystem II > photosynthetic acclimation > regulatory acetylation > lysine acetyltransferase (NSI)
Identifier: 1.1.1.5.2.1
Parent bin: Photosynthesis > photophosphorylation > photosystem II > photosynthetic acclimation > regulatory acetylation
